One subsystem of EMBL GEMs Ectothiorhodospira marina DSM 241, a genome-scale metabolic model of Ectothiorhodospira marina DSM 241: 9 reactions and 9 genes.
The model file names no subsystems; reactions are grouped by the subsystem or pathway that their identifiers have in BiGG, VMH, KEGG or MetaCyc, so a group may be only a fragment of its pathway.

1. Acetate kinase, EC 2.7.2.15
   Acetate + ATP ⇌ Acetyl phosphate + ADP  (cytosol)
   Genes: WP_090254732.1

2. Phosphotransacetylase, EC 2.3.1.8
   Acetyl-CoA + Phosphate ⇌ Acetyl phosphate + CoA  (cytosol)
   Genes: WP_090254730.1

3. Acetyl-CoA synthetase, EC 6.2.1.1
   Acetate + ATP + CoA → Acetyl-CoA + AMP + Diphosphate  (cytosol)
   Genes: WP_090249593.1 or WP_090249930.1

4. Aldose reductase (acetol)
   Acetol + H+ + NADPH → (S)-Propane-1,2-diol + NADP+  (cytosol)

5. Oxaloacetate decarboxylase, EC 4.1.1.3
   H+ + Oxaloacetate → CO2 + Pyruvate  (cytosol)
   Genes: WP_090253327.1

6. Pyruvate flavodoxin oxidoreductase, EC 1.2.7.-, 1.2.7.1
   CoA + H+ + Pyruvate + Flavodoxin (oxidized) - obsolete → Acetyl-CoA + CO2 + Flavodoxin (reduced) - obsolete  (cytosol)
   Genes: (WP_090252781.1 and WP_090255324.1) or (WP_090255087.1 and WP_090255324.1)

7. Pyruvate synthase
   CoA + 2 Flavodoxin semi oxidized + Pyruvate → Acetyl-CoA + CO2 + 2 Flavodoxin reduced + H+  (cytosol)
   Genes: (WP_090252781.1 and WP_090255324.1) or (WP_090255087.1 and WP_090255324.1)

8. Alcohol dehydrogenase  reverse rxn  acetaldehyde   ethanol, EC 1.1.1.71
   Acetaldehyde + H+ + NADH → Ethanol + NAD+  (cytosol)
   Genes: WP_090252174.1

9. Alcohol dehydrogenase (ethanol), EC 1.1.1.71
   Ethanol + NAD+ ⇌ Acetaldehyde + H+ + NADH  (cytosol)
   Genes: WP_090252174.1

Subsystem: Pyruvate metabolism